Malonyl-CoA biosynthesis in Streptomyces coryli

Class: Lipid metabolism. Proteins placed by automatic annotation (unreviewed entries).

Sub-pathway: malonyl-CoA from acetyl-CoA
Step 1 of 1: acetyl-CoA carboxytransferase (EC 2.1.3.15). Genes: G5C51_19825 (A0A6G4U222)
  N(6)-carboxybiotinyl-L-lysyl-[protein] + acetyl-CoA = N(6)-biotinyl-L-lysyl-[protein] + malonyl-CoA [RHEA:54728]
